Organism: Oreochromis niloticus. Proteins placed by automatic annotation (unreviewed entries).

Member: heparosan-N-sulfate-glucuronate 5-epimerase (EC 5.1.3.17). Genes: glceb (I3K685)
  [heparosan-N-sulfate](n) = [heparan-N-sulfate](n) [RHEA:20197]
Member: [heparan sulfate]-glucosamine N-sulfotransferase (EC 2.8.2.8). Genes: ndst1a (I3K5L7)
  alpha-D-glucosaminyl-[heparan sulfate](n) + 3'-phosphoadenylyl sulfate = N-sulfo-alpha-D-glucosaminyl-[heparan sulfate](n) + adenosine 3',5'-bisphosphate + 2 H(+) [RHEA:21980]
Other members. Genes: ndst3 (I3KB67), LOC100692215 (A0A669BF99)

Pathway: heparin biosynthesis (glycan metabolism) in Oreochromis niloticus.
